# Chromatin organisation > DNA methylation > RNA-directed DNA methylation (RdDM) pathway > methyl-DNA-binding factor (SUVH2/9)

Organism: Lotus japonicus
Source: MapMan bin assignment (MapMan store resource 543)

Genes assigned to this bin (2):
- lotjagi2g1v0014000
- lotjagi4g1v0151300

Identifier: 12.5.1.1
Parent bin: Chromatin organisation > DNA methylation > RNA-directed DNA methylation (RdDM) pathway
